Lysine biosynthesis - Aggregatibacter aphrophilus W10433
KEGG pathway aaz00300
Organism: Aggregatibacter aphrophilus W10433 (Prokaryotes > Bacteria > other Gammaproteobacteria > Aggregatibacter)
Projected from a reference pathway through KEGG orthologs, so not all of it need apply to this organism.
Class: Metabolism > Amino acid metabolism

[Lysine biosynthesis, succinyl-DAP pathway, aspartate => lysine (module M00016, partly present)]
1) L-Aspartate => 4-Phospho-L-aspartate. ATP + L-Aspartate <=> ADP + 4-Phospho-L-aspartate (R00480, EC 2.7.2.4). Catalysed by aspartate kinase: ADJ80_10885; bifunctional aspartokinase / homoserine dehydrogenase 1: thrA (ADJ80_05235).
2) 4-Phospho-L-aspartate => L-Aspartate 4-semialdehyde. L-Aspartate 4-semialdehyde + Orthophosphate + NADP+ <=> 4-Phospho-L-aspartate + NADPH + H+ (R02291, EC 1.2.1.11). Catalysed by aspartate-semialdehyde dehydrogenase: ADJ80_01215.
3) L-Aspartate 4-semialdehyde => (2S,4S)-4-Hydroxy-2,3,4,5-tetrahydrodipicolinate. L-Aspartate 4-semialdehyde + Pyruvate <=> (2S,4S)-4-Hydroxy-2,3,4,5-tetrahydrodipicolinate + H2O (R10147, EC 4.3.3.7). Catalysed by 4-hydroxy-tetrahydrodipicolinate synthase: ADJ80_05250.
4) (2S,4S)-4-Hydroxy-2,3,4,5-tetrahydrodipicolinate => 2,3,4,5-Tetrahydrodipicolinate. 2,3,4,5-Tetrahydrodipicolinate + NAD+ + H2O <=> (2S,4S)-4-Hydroxy-2,3,4,5-tetrahydrodipicolinate + NADH + H+ (R04198, EC 1.17.1.8). Catalysed by 4-hydroxy-tetrahydrodipicolinate reductase: ADJ80_07670. Alternatively: 2,3,4,5-Tetrahydrodipicolinate + NADP+ + H2O <=> (2S,4S)-4-Hydroxy-2,3,4,5-tetrahydrodipicolinate + NADPH + H+ (R04199, EC 1.17.1.8). Catalysed by 4-hydroxy-tetrahydrodipicolinate reductase: ADJ80_07670.
5) 2,3,4,5-Tetrahydrodipicolinate => N-Succinyl-2-L-amino-6-oxoheptanedioate. Succinyl-CoA + 2,3,4,5-Tetrahydrodipicolinate + H2O <=> CoA + N-Succinyl-2-L-amino-6-oxoheptanedioate (R04365, EC 2.3.1.117). Catalysed by 2,3,4,5-tetrahydropyridine-2,6-dicarboxylate N-succinyltransferase: dapD (ADJ80_07500).
6) N-Succinyl-2-L-amino-6-oxoheptanedioate <=> N-Succinyl-LL-2,6-diaminoheptanedioate. Reaction R04475. No gene is listed for this step.
7) N-Succinyl-LL-2,6-diaminoheptanedioate => LL-2,6-Diaminoheptanedioate. N-Succinyl-LL-2,6-diaminoheptanedioate + H2O <=> Succinate + LL-2,6-Diaminoheptanedioate (R02734, EC 3.5.1.18). Catalysed by succinyl-diaminopimelate desuccinylase: ADJ80_05615.
8) LL-2,6-Diaminoheptanedioate <=> meso-2,6-Diaminoheptanedioate (R02735, EC 5.1.1.7). Catalysed by diaminopimelate epimerase: dapF (ADJ80_01220).
9) meso-2,6-Diaminoheptanedioate => L-Lysine. meso-2,6-Diaminoheptanedioate <=> L-Lysine + CO2 (R00451, EC 4.1.1.20). Catalysed by diaminopimelate decarboxylase: ADJ80_02780.

[Further reactions]
* meso-2,6-Diaminoheptanedioate => UDP-N-acetylmuramoyl-L-alanyl-gamma-D-glutamyl-meso-2,6-diaminopimelate. ATP + UDP-N-acetylmuramoyl-L-alanyl-D-glutamate + meso-2,6-Diaminoheptanedioate <=> ADP + Orthophosphate + UDP-N-acetylmuramoyl-L-alanyl-gamma-D-glutamyl-meso-2,6-diaminopimelate (R02788, EC 6.3.2.13). Catalysed by UDP-N-acetylmuramoyl-L-alanyl-D-glutamate--2,6-diaminopimelate ligase: murE (ADJ80_05520).
* UDP-N-acetylmuramoyl-L-alanyl-gamma-D-glutamyl-meso-2,6-diaminopimelate => UDP-N-acetylmuramoyl-L-alanyl-D-glutamyl-6-carboxy-L-lysyl-D-alanyl-D-alanine. ATP + UDP-N-acetylmuramoyl-L-alanyl-gamma-D-glutamyl-meso-2,6-diaminopimelate + D-Alanyl-D-alanine <=> ADP + Orthophosphate + UDP-N-acetylmuramoyl-L-alanyl-D-glutamyl-6-carboxy-L-lysyl-D-alanyl-D-alanine (R04617, EC 6.3.2.10). Catalysed by UDP-N-acetylmuramoyl-tripeptide--D-alanyl-D-alanine ligase: murF (ADJ80_05525).
* L-Homoserine <=> L-Aspartate 4-semialdehyde. L-Homoserine + NAD+ <=> L-Aspartate 4-semialdehyde + NADH + H+ (R01773, EC 1.1.1.3). Catalysed by bifunctional aspartokinase / homoserine dehydrogenase 1: thrA.
* L-Homoserine <=> L-Aspartate 4-semialdehyde. L-Homoserine + NADP+ <=> L-Aspartate 4-semialdehyde + NADPH + H+ (R01775, EC 1.1.1.3). Catalysed by bifunctional aspartokinase / homoserine dehydrogenase 1: thrA.
